D-glucarate degradation in Anaerospora hongkongensis

Class: Carbohydrate acid metabolism. Proteins placed by automatic annotation (unreviewed entries).

Sub-pathway: 2,5-dioxopentanoate from D-glucarate
Step 1 of 2: glucarate dehydratase (EC 4.2.1.40). Genes: EV210_1152 (A0A4R1PRZ0)
  D-glucarate = 5-dehydro-4-deoxy-D-glucarate + H2O [RHEA:14573]
